# Lipoic acid metabolism - Erysipelothrix larvae
KEGG pathway erl00785
Organism: Erysipelothrix larvae (Prokaryotes > Bacteria > other Bacillota > Erysipelothrix)
Projected from a reference pathway through KEGG orthologs, so not all of it need apply to this organism.
Class: Metabolism > Metabolism of cofactors and vitamins

Pyruvate oxidation, pyruvate => acetyl-CoA (module M00307, complete in this genome):
(1) Pyruvate + Thiamin diphosphate => 2-(alpha-Hydroxyethyl)thiamine diphosphate. Pyruvate + Thiamin diphosphate <=> 2-(alpha-Hydroxyethyl)thiamine diphosphate + CO2 (R00014, EC 1.2.4.1). Catalysed by pyruvate dehydrogenase E1 component subunit alpha: AOC36_03885, AOC36_03635; pyruvate dehydrogenase E1 component subunit beta: AOC36_03890, AOC36_03640.
(2) 2-(alpha-Hydroxyethyl)thiamine diphosphate + Enzyme N6-(lipoyl)lysine <=> [Dihydrolipoyllysine-residue acetyltransferase] S-acetyldihydrolipoyllysine + Thiamin diphosphate (R03270, EC 1.2.4.1). Catalysed by pyruvate dehydrogenase E1 component subunit alpha: AOC36_03885, AOC36_03635; pyruvate dehydrogenase E1 component subunit beta: AOC36_03890, AOC36_03640.
(3) [Dihydrolipoyllysine-residue acetyltransferase] S-acetyldihydrolipoyllysine => Acetyl-CoA + Enzyme N6-(dihydrolipoyl)lysine. Acetyl-CoA + Enzyme N6-(dihydrolipoyl)lysine <=> CoA + [Dihydrolipoyllysine-residue acetyltransferase] S-acetyldihydrolipoyllysine (R02569, EC 2.3.1.12). Catalysed by pyruvate dehydrogenase E2 component (dihydrolipoyllysine-residue acetyltransferase): AOC36_03645, AOC36_03895.
* Alternative to steps 1-3: Pyruvate => Acetyl-CoA. Pyruvate + CoA + NAD+ <=> Acetyl-CoA + CO2 + NADH + H+ (R00209, EC 1.2.1.104). Catalysed by pyruvate dehydrogenase E1 component subunit alpha: AOC36_03885, AOC36_03635; pyruvate dehydrogenase E1 component subunit beta: AOC36_03890, AOC36_03640; dihydrolipoyl dehydrogenase: AOC36_03650, AOC36_03900; pyruvate dehydrogenase E2 component (dihydrolipoyllysine-residue acetyltransferase): AOC36_03645, AOC36_03895.
(4) Enzyme N6-(dihydrolipoyl)lysine <=> Enzyme N6-(lipoyl)lysine. Enzyme N6-(dihydrolipoyl)lysine + NAD+ <=> Enzyme N6-(lipoyl)lysine + NADH + H+ (R07618, EC 1.8.1.4). Catalysed by dihydrolipoyl dehydrogenase: AOC36_03650, AOC36_03900.

Glycine cleavage system (module M00621, complete in this genome):
(1) Glycine + Lipoylprotein <=> [Protein]-S8-aminomethyldihydrolipoyllysine + CO2 (R03425, EC 1.4.4.2). Catalysed by glycine cleavage system P protein (glycine dehydrogenase) subunit 1: AOC36_10240; glycine cleavage system P protein (glycine dehydrogenase) subunit 2: AOC36_10235.
(2) [Protein]-S8-aminomethyldihydrolipoyllysine + Tetrahydrofolate <=> Dihydrolipoylprotein + 5,10-Methylenetetrahydrofolate + Ammonia (R04125, EC 2.1.2.10). Catalysed by glycine cleavage system T protein (aminomethyltransferase): AOC36_10250.
(3) Dihydrolipoylprotein <=> Lipoylprotein. Dihydrolipoylprotein + NAD+ <=> Lipoylprotein + NADH + H+ (R03815, EC 1.8.1.4). Catalysed by dihydrolipoyl dehydrogenase: AOC36_03650, AOC36_03900.
(4) From the substrate of step 2: Glycine + Tetrahydrofolate => Ammonia + 5,10-Methylenetetrahydrofolate. Glycine + Tetrahydrofolate + NAD+ <=> 5,10-Methylenetetrahydrofolate + Ammonia + CO2 + NADH + H+ (R01221, EC 1.4.1.27). Catalysed by glycine cleavage system P protein (glycine dehydrogenase) subunit 1: AOC36_10240; glycine cleavage system P protein (glycine dehydrogenase) subunit 2: AOC36_10235; dihydrolipoyl dehydrogenase: AOC36_03650, AOC36_03900; glycine cleavage system T protein (aminomethyltransferase): AOC36_10250; glycine cleavage system H protein: AOC36_10245.

Further reactions:
* (R)-Lipoate => Lipoyl-AMP. ATP + (R)-Lipoate <=> Diphosphate + Lipoyl-AMP (R07770, EC 6.3.1.20). Catalysed by lipoate---protein ligase: AOC36_03880.
* Octanoic acid => [Lipoyl-carrier protein E2]-N6-octanoyl-L-lysine. ATP + Octanoic acid + Lipoyl-carrier protein E2 <=> [Lipoyl-carrier protein E2]-N6-octanoyl-L-lysine + AMP + Diphosphate (R12429, EC 6.3.1.20). Catalysed by lipoate---protein ligase: AOC36_03880.
* (R)-Lipoate => Lipoylprotein. ATP + (R)-Lipoate + Glycine cleavage system H <=> Lipoylprotein + AMP + Diphosphate (R12433, EC 6.3.1.20). Catalysed by lipoate---protein ligase: AOC36_03880.
* Dihydrolipoate => Dihydrolipoyl-AMP. ATP + Dihydrolipoate <=> Dihydrolipoyl-AMP + Diphosphate (R12434). Catalysed by lipoate---protein ligase: AOC36_03880.
* (R)-Lipoate => Enzyme N6-(lipoyl)lysine. ATP + (R)-Lipoate + Lipoyl-carrier protein E2 <=> Enzyme N6-(lipoyl)lysine + AMP + Diphosphate (R12449, EC 6.3.1.20). Catalysed by lipoate---protein ligase: AOC36_03880.

Modules complete in this genome:
* Glycine cleavage system (M00621)
* Pyruvate oxidation, pyruvate => acetyl-CoA (M00307)
